AGORA2 Bacillus clausii KSM K16: genome-scale metabolic model of Bacillus clausii KSM K16 (version 2.01)
AGORA2 reconstructs the metabolism of human-associated microbes: drafts from KBase/ModelSEED refined with the DEMETER pipeline (Heinken et al. 2023, PMID 36658342).

The model has 1541 reactions, 1293 metabolites and 1173 genes. Metabolites by compartment: cytosol 1133, extracellular space 160.

Subsystems (reactions, genes):
- Exchange/demand reaction: 175, 120
- Transport, extracellular: 167, 221
- Fatty acid synthesis: 155, 24
- Glycerophospholipid metabolism: 146, 28
- Nucleotide interconversion: 68, 47
- Cell wall biosynthesis: 67, 36
- Valine, leucine, and isoleucine metabolism: 42, 37
- Folate metabolism: 31, 26
- Glycolysis/gluconeogenesis: 30, 50
- Arginine and proline metabolism: 26, 28
- Methionine and cysteine metabolism: 26, 33
- Reactions with no subsystem: 23, 40
- Pyrimidine catabolism: 23, 19
- Pentose phosphate pathway: 23, 30
- Glycine, serine, alanine, and threonine metabolism: 22, 30
- Pyrimidine synthesis: 22, 15
- Pyruvate metabolism: 19, 32
- Citric acid cycle: 18, 21
- Peptide metabolism: 18, 5
- NAD metabolism: 17, 17
- Fructose and mannose metabolism: 17, 24
- Histidine metabolism: 16, 20
- Pentose and glucuronate interconversions: 15, 22
- Purine catabolism: 15, 17
- Starch and sucrose metabolism: 15, 15
- Vitamin B2 metabolism: 15, 16
- Propanoate metabolism: 14, 17
- Tryptophan metabolism: 13, 18
- Vitamin B12 metabolism: 13, 10
- Aminosugar metabolism: 13, 15
- Terpenoid backbone biosynthesis: 13, 9
- Glyoxylate and dicarboxylate metabolism: 13, 15
- CoA synthesis: 12, 12
- Galactose metabolism: 12, 22
- Alanine and aspartate metabolism: 12, 19
- Glutamate metabolism: 12, 15
- Phenylalanine metabolism: 12, 16
- Thiamine metabolism: 12, 15
- Purine synthesis: 11, 11
- Ubiquinone and other terpenoid-quinone biosynthesis: 11, 10
- Inositol phosphate metabolism: 10, 10
- Heme synthesis: 10, 13
- Butanoate metabolism: 9, 13
- Lysine metabolism: 8, 12
- Fatty acid oxidation: 8, 7
- Urea cycle: 8, 7
- Vitamin B6 metabolism: 7, 8
- Sulfur metabolism: 7, 15
- Tyrosine metabolism: 6, 12
- Beta-alanine metabolism: 5, 8
- Glutathione metabolism: 5, 7
- Plant polysaccharide degradation: 5, 8
- Cholesterol metabolism: 5, 5
- Unassigned: 5, 4
- Benzoate degradation: 4, 4
- Nucleotide salvage pathway: 4, 4
- Naphthalene degradation: 4, 2
- Nitrogen metabolism: 4, 2
- Drug metabolism: 3, 4
- Lipopolysaccharide biosynthesis: 3, 3
- ROS detoxification: 3, 10
- Polycyclic aromatic hydrocarbon degradation: 2, 1
- Methane metabolism: 2, 3
- Biotin metabolism: 2, 5
- Oxidative phosphorylation: 2, 6
- Ascorbate and aldarate metabolism: 2, 2
- Others: 2, 3
- Nucleotide sugar metabolism: 2, 2
- tRNA Charging: 2, 2
- Tetrahydrobiopterin metabolism: 2, 2
- Miscellaneous: 2, 4
- Selenoamino acid metabolism: 2, 2
- Bile acid synthesis: 2, 6
- Aminobenzoate degradation: 1, 2
- Heparan sulfate degradation: 1, 3
- Taurine and hypotaurine metabolism: 1, 1
- Squalene and cholesterol synthesis: 1, 2
- O-glycan degradation: 1, 2
- Vitamin A metabolism: 1, 5
- Lipoate metabolism: 1, 1
- Carbon fixation in photosynthetic organisms: 1, 1
- Biosynthesis of siderophore group nonribosomal peptides: 1, 1
- CoA catabolism: 1, 1

Biomass reaction biomass175: 0.0079397 10-Formyltetrahydrofolate + 0.0079397 2-Demethylmenaquinone 8 + 0.0079397 5-Methyltetrahydrofolate + 0.0079397 acyl carrier protein + 0.0018061 Peptidoglycan polymer (n subunits) + 0.0079397 Adenosylcobalamin + 0.0018061 Anteisoheptadecanoyllipoteichoic acid (n=24), linked, unsubstituted + 0.0018061 Anteisoheptadecanoyllipoteichoic acid (n=24), linked, N-acetyl-D-glucosamine + 0.0018061 Anteisoheptadecanoyllipoteichoic acid (n=24), linked, D-alanine substituted + 0.0018061 Anteisoheptadecanoyllipoteichoic acid (n=24), linked, glucose substituted + 0.26756 L-alanine + 0.0079397 S-Adenosyl-L-methionine + 0.1934 L-arginine + 0.14833 L-asparagine + 0.14833 L-aspartate + 41.2914 ATP + 0.0079397 calcium(2+) + 0.0079397 Chloride + 0.0085871 cardiolipin (tetraoctadecanoyl, n-C18:0) + 0.0085871 cardiolipin (14-methyl-hexadecanoyl, anteiso-C17) + 0.0085871 cardiolipin (15-methyl-hexadecanoyl, iso-C17) + 0.0079397 Coenzyme A + 0.0079397 Co2+ + 0.026124 CTP + 0.0079397 Cu2+ + 0.056954 L-cysteine + 0.014847 dATP + 0.012027 dCTP + 0.012027 dGTP + DNA replication + 0.014847 dTTP + 0.0079397 Flavin adenine dinucleotide oxidized + 0.0079397 Fe2+ + 0.0079397 Fe3+ + 0.26101 L-glutamine + 0.26101 L-glutamate + 0.40933 Glycine + 0.0018061 glycerol teichoic acid (n=45), linked, unsubstituted + 0.0018061 glycerol teichoic acid (n=45), linked, D-ala substituted + 0.0018061 glycerol teichoic acid (n=45), linked, glucose substituted + 0.0079397 Reduced glutathione + 0.042403 GTP + 41.257 proton + 0.081948 L-histidine + 0.0018061 Isoheptadecanoyllipoteichoic acid (n=24), linked, unsubstituted + 0.0018061 Isoheptadecanoyllipoteichoic acid (n=24), linked, N-acetyl-D-glucosamine + 0.0018061 Isoheptadecanoyllipoteichoic acid (n=24), linked, D-alanine substituted + 0.0018061 Isoheptadecanoyllipoteichoic acid (n=24), linked, glucose substituted + 0.27043 L-isoleucine + 0.0079397 potassium + 0.34746 L-leucine + 0.3237 L-lysine + 0.1135 L-methionine + 0.0079397 magnesium + 0.0079397 Mn2+ + 0.0079397 Menaquinone 8 + 0.0079397 Nicotinamide adenine dinucleotide + 0.0079397 Nicotinamide adenine dinucleotide phosphate + 0.0085871 phosphatidylethanolamine (dioctadecanoyl, n-C18:0) + 0.0085871 Phosphatidylethanolamine (14-methyl-hexadecanoyl, anteiso-C17) + 0.0085871 Phosphatidylethanolamine (15-methyl-hexadecanoyl, iso-C17) + 0.0085871 Phosphatidylglycerol (dioctadecanoyl, n-C18:0) + 0.0085871 Phosphatidylglycerol (14-methyl-hexadecanoyl, anteiso-C17) + 0.0085871 Phosphatidylglycerol (15-methyl-hexadecanoyl, iso-C17) + 0.17619 L-phenylalanine + 0.0079397 Protoheme + 0.16103 L-proline + Protein biosynthesis + 0.0079397 Putrescine + 0.0079397 Pyridoxal 5-phosphate + 0.0079397 Ubiquinone-8 + 0.0079397 Riboflavin + RNA transcription + 0.21675 L-serine + 0.0079397 Siroheme + 0.0079397 sulfate + 0.0079397 Spermidine + 0.0018061 Stearoyllipoteichoic acid (n=24), linked, unsubstituted + 0.0018061 Stearoyllipoteichoic acid (n=24), linked, N-acetyl-D-glucosamine + 0.0018061 Stearoyllipoteichoic acid (n=24), linked, D-alanine substituted + 0.0018061 Stearoyllipoteichoic acid (n=24), linked, glucose substituted + 0.0018061 minor teichoic acid (acetylgalactosamine glucose phosphate, n=30) + 0.001806 teichuronic acid (GlcA + GalNac, 45 repeating unit) + 0.0079397 5,6,7,8-Tetrahydrofolate + 0.0079397 Thiamine diphosphate + 0.18684 L-threonine + 0.054496 L-tryptophan + 0.11104 L-tyrosine + 0.0018061 Undecaprenyl diphosphate + 0.001806 UDP-D-glucuronate + 0.028225 UTP + 0.30772 L-valine + 0.0079397 Zinc => 0.0072242 Peptidoglycan polymer (n-1 subunits) + 41.257 ADP + 0.0079397 apoprotein + Produced biomass + 0.0079397 Cobinamide + 0.0079397 5,6-Dimethylbenzimidazole + 45.354 Water + 41.2491 hydrogenphosphate + 0.1849 Diphosphate